Organism: Elaeis guineensis
Source: MapMan bin assignment (PLAZA 5.0)

Genes assigned to this bin (1):
- p5.00_sc00043_p0070

MapMan bin: Cell cycle organisation > DNA replication > elongation > DNA polymerase alpha complex > catalytic component POLA1
Identifier: 13.2.3.1.1
Parent bin: Cell cycle organisation > DNA replication > elongation > DNA polymerase alpha complex
